A KEGG organism pathway
Organism: Stomoxys calcitrans (stable fly) (Eukaryotes > Animals > Insects > Diptera)
Derived from the reference map by orthology, which does not show that the pathway is active here.
Only part of this genome's gene assignments is listed here.

[Reactions]
Sulfate <=> Adenylyl sulfate. ATP + Sulfate <=> Diphosphate + Adenylyl sulfate (R00529, EC 2.7.7.4). Catalysed by 3'-phosphoadenosine 5'-phosphosulfate synthase: Papss (106086275).
Adenylyl sulfate => 3'-Phosphoadenylyl sulfate. ATP + Adenylyl sulfate <=> ADP + 3'-Phosphoadenylyl sulfate (R00509, EC 2.7.1.25). Catalysed by 3'-phosphoadenosine 5'-phosphosulfate synthase: Papss.
3'-Phosphoadenylyl sulfate => Adenylyl sulfate. 3'-Phosphoadenylyl sulfate + H2O <=> Adenylyl sulfate + Orthophosphate (R00508, EC 3.1.3.7). Catalysed by 3'(2'), 5'-bisphosphate nucleotidase: 106094788; Golgi-resident PAP phosphatase: 106081999.
Sulfite => Sulfate. Sulfite + Oxygen + H2O <=> Sulfate + Hydrogen peroxide (R00533, EC 1.8.3.1). Catalysed by sulfite oxidase: shop (106085528).
Hydrogen sulfide => S-Sulfanylglutathione. Hydrogen sulfide + Glutathione + Quinone <=> S-Sulfanylglutathione + Hydroquinone (R11929, EC 1.8.5.8). Catalysed by eukaryotic sulfide quinone oxidoreductase: Sqor (106090500).
S-Sulfanylglutathione => Sulfite. S-Sulfanylglutathione + Oxygen + H2O <=> Glutathione + Sulfite (R08678, EC 1.13.11.18). Catalysed by sulfur dioxygenase: 106087582, sprt (106087583).
Methanethiol => Hydrogen sulfide. Methanethiol + Oxygen + H2O <=> Hydrogen sulfide + Formaldehyde + Hydrogen peroxide (R01851, EC 1.8.3.4). Catalysed by methanethiol oxidase: 106093894.

This pathway is Sulfur metabolism - Stomoxys calcitrans (stable fly).
KEGG pathway scac00920
Class: Metabolism > Energy metabolism
